One subsystem of Lelliottia_amnigena_S10_bc10__testmultiplegenomes_RAST_fbamodel_SEED_model (TheMEMOLab/SalmonMicrobialGenomeAtlas_SMGA), a genome-scale metabolic model of Lelliottia amnigena: 8 reactions and 21 genes.
The model file names no subsystems; reactions are grouped by the subsystem or pathway that their identifiers have in BiGG, VMH, KEGG or MetaCyc, so a group may be only a fragment of its pathway.

reaction | equation | compartment | EC | gene rule | PMID
gamma-L-Glutamyl-L-cysteine:glycine ligase (ADP-forming) | ATP + Glycine + gamma-Glutamylcysteine → ADP + Phosphate + GSH + H+ | cytosol_0 | 6.3.2.3 | Lelliottia_amnigena_S10_bc10__testmultiplegenomes.RAST.CDS.1880 | -
gamma-L-Glutamyl-L-cysteinyl-glycine:spermidine amidase | H2O + Glutathionylspermidine ⇌ GSH + Spermidine | cytosol_0 | 3.5.1.-, 3.5.1.78 | Lelliottia_amnigena_S10_bc10__testmultiplegenomes.RAST.CDS.1955 | -
Glutathione:hydrogen-peroxide oxidoreductase | H2O2 + 2 GSH → 2 H2O + Oxidized glutathione | cytosol_0 | 1.11.1.9 | Lelliottia_amnigena_S10_bc10__testmultiplegenomes.RAST.CDS.4906 or Lelliottia_amnigena_S10_bc10__testmultiplegenomes.RAST.CDS.974 | -
glutathione:NADP+ oxidoreductase | NADP + 2 GSH ⇌ NADPH + H+ + Oxidized glutathione | cytosol_0 | 1.6.4.2, 1.8.1.7 | Lelliottia_amnigena_S10_bc10__testmultiplegenomes.RAST.CDS.2519 | -
glutathione gamma glutamylaminopeptidase | H2O + GSH ⇌ L-Glutamate + Cys-Gly | cytosol_0 | 2.3.2.2, 3.4.19.13 | Lelliottia_amnigena_S10_bc10__testmultiplegenomes.RAST.CDS.3766 or Lelliottia_amnigena_S10_bc10__testmultiplegenomes.RAST.CDS.2459 or Lelliottia_amnigena_S10_bc10__testmultiplegenomes.RAST.CDS.2460 | -
L-Glutamate:L-cysteine gamma-ligase (ADP-forming) | ATP + L-Glutamate + L-Cysteine → ADP + Phosphate + H+ + gamma-Glutamylcysteine | cytosol_0 | 6.3.2.2 | Lelliottia_amnigena_S10_bc10__testmultiplegenomes.RAST.CDS.1643 or Lelliottia_amnigena_S10_bc10__testmultiplegenomes.RAST.CDS.1642 | -
L cysteinylglycine dipeptidase | H2O + Cys-Gly ⇌ Glycine + L-Cysteine | cytosol_0 | 3.4.11.1, 3.4.11.2, 3.4.11.23 | (Lelliottia_amnigena_S10_bc10__testmultiplegenomes.RAST.CDS.4583 or Lelliottia_amnigena_S10_bc10__testmultiplegenomes.RAST.CDS.3708 or Lelliottia_amnigena_S10_bc10__testmultiplegenomes.RAST.CDS.4584) or Lelliottia_amnigena_S10_bc10__testmultiplegenomes.RAST.CDS.4381 or (Lelliottia_amnigena_S10_bc10__testmultiplegenomes.RAST.CDS.4525 or Lelliottia_amnigena_S10_bc10__testmultiplegenomes.RAST.CDS.4524) or (Lelliottia_amnigena_S10_bc10__testmultiplegenomes.RAST.CDS.1330 or Lelliottia_amnigena_S10_bc10__testmultiplegenomes.RAST.CDS.1332 or Lelliottia_amnigena_S10_bc10__testmultiplegenomes.RAST.CDS.1331 or Lelliottia_amnigena_S10_bc10__testmultiplegenomes.RAST.CDS.2213) or Lelliottia_amnigena_S10_bc10__testmultiplegenomes.RAST.CDS.4381 or Lelliottia_amnigena_S10_bc10__testmultiplegenomes.RAST.CDS.1389 | -
gamma-L-Glutamyl-L-cysteinyl-glycine:spermidine ligase (ADP-forming) | ATP + GSH + Spermidine → ADP + Phosphate + H+ + Glutathionylspermidine | cytosol_0 | 6.3.1.8, 6.3.1.9 | Lelliottia_amnigena_S10_bc10__testmultiplegenomes.RAST.CDS.1955 | -

Subsystem: Glutathione metabolism